A KEGG organism pathway
Organism: Paraprevotella clara (Prokaryotes > Bacteria > Bacteroidota > Paraprevotella)
The steps and any description are KEGG's general ones. This genome's genes are matched to them by orthology.

Reaction sequence 1
Step 1: D-Glucose 1-phosphate => dTDP-glucose. dTTP + D-Glucose 1-phosphate <=> Diphosphate + dTDP-glucose (R02328, EC 2.7.7.24). Catalysed by glucose-1-phosphate thymidylyltransferase: PC1C4_28490.
Step 2: dTDP-glucose => dTDP-4-oxo-6-deoxy-D-glucose. dTDP-glucose <=> dTDP-4-oxo-6-deoxy-D-glucose + H2O (R06513, EC 4.2.1.46). Catalysed by dTDP-glucose 4,6-dehydratase: PC1C4_28290.
Step 3: dTDP-4-oxo-6-deoxy-D-glucose <=> dTDP-4-dehydro-beta-L-rhamnose (R06514, EC 5.1.3.13). Catalysed by dTDP-4-dehydrorhamnose 3,5-epimerase: PC1C4_28280.
Step 4: dTDP-4-dehydro-beta-L-rhamnose => dTDP-L-rhamnose. dTDP-L-rhamnose + NADP+ <=> dTDP-4-dehydro-beta-L-rhamnose + NADPH + H+ (R02777, EC 1.1.1.133). Catalysed by dTDP-4-dehydrorhamnose reductase: PC1C4_23340.

The pathway described above: Polyketide sugar unit biosynthesis - Paraprevotella clara
KEGG pathway pclr00523
Class: Metabolism > Metabolism of terpenoids and polyketides

Modules complete in this genome
- dTDP-L-Rha biosynthesis, Glc-1P => dTDP-L-Rha (M00793)
